# Oenococcus alcoholitolerans UFRJ-M7

Carbohydrate-active enzymes of this genome, by CAZy family (locus or protein name [GenBank protein]).
Taxonomy ID: 931074
Lineage: cellular organisms; Bacteria; Bacillati; Bacillota; Bacilli; Lactobacillales; Lactobacillaceae; Oenococcus
Glycoside Hydrolases (GH) in 29 proteins; GlycosylTransferases (GT) in 34 proteins; Carbohydrate Esterases (CE) in 1 proteins; Carbohydrate-Binding Modules (CBM) in 5 proteins

GH1 (5): ACKP2L_07020 [XYL48886.1]; ACKP2L_03740 [XYL49765.1]; ACKP2L_03740 [XYL49765.1]; ACKP2L_06855 [XYL48854.1]; ACKP2L_07050 [XYL48892.1]
GH2 (1): ACKP2L_01820 [XYL49428.1]
GH3 (1): ACKP2L_00795 (BglX) [XYL49232.1]
GH8 (1): ACKP2L_07110 [XYL48904.1]
GH13 (3): ACKP2L_02575 (GtfA) [XYL49563.1]; ACKP2L_06200 [XYL48738.1]; ACKP2L_06835 [XYL48850.1]
GH25 (4): ACKP2L_05015 (fragment) [XYL48514.1]; ACKP2L_05015 (fragment) [XYL48514.1]; ACKP2L_05250 [XYL48560.1]; ACKP2L_01995 [XYL49461.1]
GH31 (1): ACKP2L_06815 [XYL48846.1]
GH32 (3): ACKP2L_06080 [XYL48716.1]; ACKP2L_06075 [XYL48715.1]; ACKP2L_06095 [XYL48719.1]
GH36 (1): ACKP2L_08295 [XYL49121.1]
GH65 (1): ACKP2L_01970 [XYL49457.1]
GH70 (3): ACKP2L_02030 [XYL49467.1]; ACKP2L_05845 [XYL48672.1]; ACKP2L_04255 [XYL49862.1]
GH73 (3): ACKP2L_03320 [XYL49701.1]; ACKP2L_03320 [XYL49701.1]; ACKP2L_02035 [XYL49468.1]
GH73+CBM50+CBM50+CBM50+CBM50 (1): ACKP2L_08000 [XYL49068.1]
GH78 (1): ACKP2L_06885 [XYL48859.1]
GH94 (1): ACKP2L_00800 [XYL49233.1]
GH130 (1): ACKP2L_03585 [XYL49737.1]
GH170 (1): ACKP2L_07080 (fragment) [XYL48898.1]
GT2 (18): ACKP2L_01055 [XYL49282.1]; ACKP2L_01170 [XYL49303.1]; ACKP2L_07190 [XYL48920.1]; ACKP2L_07175 [XYL48917.1]; ACKP2L_07175 [XYL48917.1]; ACKP2L_04985 [XYL48508.1]; ACKP2L_04985 [XYL48508.1]; ACKP2L_01065 [XYL49284.1]; ACKP2L_01065 [XYL49284.1]; ACKP2L_07185 [XYL48919.1]; ACKP2L_07185 [XYL48919.1]; ACKP2L_07180 [XYL48918.1]; ACKP2L_00055 [XYL48345.1]; ACKP2L_01045 [XYL49280.1]; ACKP2L_01050 [XYL49281.1]; ACKP2L_06965 [XYL48875.1]; ACKP2L_01025 [XYL49276.1]; ACKP2L_07115 [XYL48905.1]
GT4 (8): ACKP2L_02915 [XYL49630.1]; ACKP2L_02920 [XYL49631.1]; ACKP2L_03100 [XYL49659.1]; ACKP2L_03100 [XYL49659.1]; ACKP2L_02995 [XYL49641.1]; ACKP2L_03095 [XYL49658.1]; ACKP2L_07205 (Cps2T) [XYL48923.1]; ACKP2L_06900 (GtfA) [XYL48862.1]
GT8 (2): ACKP2L_04905 [XYL48494.1]; ACKP2L_06895 (GtfB) [XYL48861.1]
GT28 (1): ACKP2L_03950 (MurG) [XYL49803.1]
GT51 (2): ACKP2L_04115 [XYL49835.1]; ACKP2L_04855 [XYL48485.1]
GT108 (1): ACKP2L_03580 [XYL49736.1]
GT111 (1): ACKP2L_01010 [XYL49273.1]
GT113 (4): ACKP2L_06905 [XYL48863.1]; ACKP2L_06905 [XYL48863.1]; ACKP2L_03555 (fragment) [XYL49731.1]; ACKP2L_03555 (fragment) [XYL49731.1]
GT119 (3): ACKP2L_03260 (fragment) [XYL49689.1]; ACKP2L_06320 [XYL48759.1]; ACKP2L_06320 [XYL48759.1]
GT125 (1): ACKP2L_07170 [XYL48916.1]
GTnc (1): ACKP2L_07155 [XYL48913.1]
CE9 (1): ACKP2L_01100 (NagA) [XYL49291.1]
CBM50 (2): ACKP2L_04385 [XYL49887.1]; ACKP2L_02445 [XYL49539.1]
CBM50+CBM50 (2): ACKP2L_06685 [XYL48821.1]; ACKP2L_05635 [XYL48633.1]